A KEGG organism pathway
Organism: Aedes albopictus (Asian tiger mosquito) (Eukaryotes > Animals > Insects > Diptera)
The steps and any description are KEGG's general ones. This genome's genes are matched to them by orthology.

[Reactions]
* Nicotinate D-ribonucleotide <=> Deamino-NAD+. ATP + Nicotinate D-ribonucleotide <=> Diphosphate + Deamino-NAD+ (R03005, EC 2.7.7.1, 2.7.7.18). Catalysed by nicotinamide mononucleotide adenylyltransferase: Nmnat (109411739).
* Deamino-NAD+ => NAD+. ATP + Deamino-NAD+ + L-Glutamine + H2O <=> AMP + Diphosphate + NAD+ + L-Glutamate (R00257, EC 6.3.5.1). Catalysed by NAD+ synthase (glutamine-hydrolysing): Nadsyn (109433644), 115256817, 115269331.
* Nicotinate D-ribonucleotide <=> Nicotinate. Nicotinate D-ribonucleotide + Diphosphate + ADP + Orthophosphate <=> Nicotinate + 5-Phospho-alpha-D-ribose 1-diphosphate + ATP + H2O + H+ (R01724, EC 6.3.4.21). Catalysed by nicotinate phosphoribosyltransferase: 109407088.
* Nicotinate D-ribonucleotide => Nicotinate D-ribonucleoside. Nicotinate D-ribonucleotide + H2O <=> Nicotinate D-ribonucleoside + Orthophosphate (R03346, EC 3.1.3.5). Catalysed by 5'-nucleotidase: Nt5b (109408929), 109423298; 5'-nucleotidase: 109410908, 109411150.
* Nicotinate D-ribonucleoside <=> Nicotinate. Nicotinate D-ribonucleoside + Orthophosphate <=> Nicotinate + alpha-D-Ribose 1-phosphate + H+ (R02295, EC 2.4.2.1). Catalysed by purine-nucleoside phosphorylase: 109623119.
* Nicotinate D-ribonucleoside => Nicotinate D-ribonucleotide. Nicotinate D-ribonucleotide + ADP <=> Nicotinate D-ribonucleoside + ATP (R03347, EC 2.7.1.173). Catalysed by nicotinamide/nicotinate riboside kinase: 109398065.
* NAD+ => Nicotinamide. NAD+ + H2O <=> Nicotinamide + ADP-ribose (R00102, EC 3.2.2.6). Catalysed by NAD(+) hydrolase SARM1: Sarm (109415875), 109622623.
* Nicotinamide D-ribonucleotide <=> NAD+. ATP + Nicotinamide D-ribonucleotide <=> Diphosphate + NAD+ (R00137, EC 2.7.7.1, 2.7.7.18). Catalysed by nicotinamide mononucleotide adenylyltransferase: Nmnat.
* NAD+ => NADP+. ATP + NAD+ <=> ADP + NADP+ (R00104, EC 2.7.1.23). Catalysed by NAD+ kinase: 109403662, Nadk2 (109407974), 109422376.
* NAD+ => Nicotinamide. NAD+ + Histone N6-acetyl-L-lysine + H2O <=> Nicotinamide + Histone-L-lysine + O-Acetyl-ADP-ribose + H+ (R10633, EC 2.3.1.286). Catalysed by NAD-dependent protein deacetylase sirtuin 2: Sirt2 (109432118); NAD-dependent protein deacetylase/lipoamidase sirtuin 4: Sirt4 (109403330), 109412245; NAD-dependent protein deacetylase sirtuin 6: Sirt6 (109424019), 115266126; NAD-dependent protein deacetylase sirtuin 7: 109422744, Sirt7 (109431874).
* NAD+ => Nicotinamide. NAD+ + Protein N6-acetyl-L-lysine + H2O <=> Nicotinamide + Protein lysine + O-Acetyl-ADP-ribose + H+ (R10634, EC 2.3.1.286). Catalysed by NAD-dependent protein deacetylase sirtuin 2: Sirt2; NAD-dependent protein deacetylase/lipoamidase sirtuin 4: Sirt4, 109412245; NAD-dependent protein deacetylase sirtuin 6: Sirt6, 115266126; NAD-dependent protein deacetylase sirtuin 7: 109422744, Sirt7.
* NAD+ <=> NADP+. NADPH + NAD+ + H+ <=> NADP+ + NADH + H+ (R13176, EC 7.1.1.1). Catalysed by proton-translocating NAD(P)+ transhydrogenase: 109412141.
* Nicotinamide D-ribonucleotide => Nicotinamide-beta-riboside. Nicotinamide D-ribonucleotide + H2O <=> Nicotinamide-beta-riboside + Orthophosphate (R02323, EC 3.1.3.5). Catalysed by 5'-nucleotidase: Nt5b, 109423298; 5'-nucleotidase: 109410908, 109411150.
* Nicotinamide-beta-riboside <=> Nicotinamide. Nicotinamide-beta-riboside + Orthophosphate <=> Nicotinamide + alpha-D-Ribose 1-phosphate (R02294, EC 2.4.2.1). Catalysed by purine-nucleoside phosphorylase: 109623119.
* Nicotinamide-beta-riboside => Nicotinamide D-ribonucleotide. ATP + Nicotinamide-beta-riboside <=> ADP + Nicotinamide D-ribonucleotide (R02324, EC 2.7.1.22). Catalysed by nicotinamide/nicotinate riboside kinase: 109398065.

[Compounds on the reference map, across all species]
NAD+; NADP+; Pyruvate; Succinate; L-Aspartate; Glycerone phosphate; Fumarate; Nicotinamide; Propanoate; Succinate semialdehyde; Nicotinate; 4-Aminobutanoate; Nicotinamide D-ribonucleotide; Nicotine; Deamino-NAD+; 2,3-Dimethylmaleate; 6-Hydroxynicotinate; (S)-6-Hydroxynicotine; 2,5-Dihydroxypyridine; Nicotinate D-ribonucleotide; 6-Hydroxypseudooxynicotine; Maleic acid; Maleamate; Methylitaconate; 1-Methylnicotinamide; 2-Methyleneglutarate; (R)-6-Hydroxynicotine; 2,6-Dihydroxypyridine; Nicotinamide-beta-riboside; 2,3,6-Trihydroxypyridine; (2R,3S)-2,3-Dimethylmalate; Quinolinate; 6-Oxo-1,4,5,6-tetrahydronicotinate; Nicotinurate; Iminoaspartate; Nicotinate D-ribonucleoside; N1-Methyl-2-pyridone-5-carboxamide; N1-Methyl-4-pyridone-5-carboxamide; 1-Methylpyrrolinium; 2,6-Dihydroxynicotinate; 2,6-Dihydroxypseudooxynicotine; 4-Methylaminobutyrate; 2,6-Dihydroxy-N-methylmyosmine; Blue pigment; 2-Formylglutarate; (R)-Nicotine; (S)-2-(Hydroxymethyl)glutarate; N-Formylmaleamic acid; 4-Oxo-1-(3-pyridyl)-1-butanone; 3-Succinoylpyridine; 6-Hydroxy-3-succinoylpyridine; Pseudooxynicotine; 3,3'-Bipyridine-2,2',5,5',6,6'-hexol; 5-(N-Methyl-4,5-dihydro-1H-pyrrol-2-yl)pyridin-2-ol; N-Methylmyosmine

The pathway described above: Nicotinate and nicotinamide metabolism - Aedes albopictus (Asian tiger mosquito)
KEGG pathway aalb00760
Class: Metabolism > Metabolism of cofactors and vitamins

[Related pathways]
* Citrate cycle (TCA cycle); Alanine, aspartate and glutamate metabolism; Tryptophan metabolism; Pyruvate metabolism
